Pathway: Teichoic acid biosynthesis - Tardiphaga robiniae
KEGG pathway trb00552
Organism: Tardiphaga robiniae (Prokaryotes > Bacteria > Alphaproteobacteria > Tardiphaga)
Genes are placed on KEGG's reference pathway by orthology. The organism may not use every step.
Class: Metabolism > Glycan biosynthesis and metabolism

[Reactions]
* di-trans,poly-cis-Undecaprenyl diphosphate => di-trans,poly-cis-Undecaprenyl phosphate. di-trans,poly-cis-Undecaprenyl diphosphate + H2O <=> di-trans,poly-cis-Undecaprenyl phosphate + Orthophosphate (R05627, EC 3.6.1.27). Catalysed by undecaprenyl-diphosphatase: HB776_24450.
* N-Acetyl-alpha-D-glucosaminyl-diphospho-ditrans,octacis-undecaprenol + UDP-N-acetyl-D-mannosamine => N-Acetyl-beta-D-mannosaminyl-(1->4)-N-acetyl-alpha-D-glucosaminyl-diphospho-ditrans,octacis-undecaprenol. UDP-N-acetyl-D-mannosamine + N-Acetyl-alpha-D-glucosaminyl-diphospho-ditrans,octacis-undecaprenol <=> N-Acetyl-beta-D-mannosaminyl-(1->4)-N-acetyl-alpha-D-glucosaminyl-diphospho-ditrans,octacis-undecaprenol + UDP (R06129, EC 2.4.1.187). Catalysed by N-acetylglucosaminyldiphosphoundecaprenol N-acetyl-beta-D-mannosaminyltransferase: HB776_00535, HB776_03635.

[Other genes on the map]
* HB776_20920: hypothetical protein [K01005; EC 2.7.8.-]
